Mycolicibacterium fortuitum 5a

Carbohydrate-active enzymes of this genome, by CAZy family (locus or protein name [GenBank protein]).
Taxonomy ID: 1766
Lineage: cellular organisms; Bacteria; Bacillati; Actinomycetota; Actinomycetes; Mycobacteriales; Mycobacteriaceae; Mycolicibacterium
Glycoside Hydrolases (GH) in 44 proteins; GlycosylTransferases (GT) in 42 proteins; Carbohydrate Esterases (CE) in 24 proteins; Carbohydrate-Binding Modules (CBM) in 8 proteins

GH1 (1): ACN43G_09975 [XPS31474.1]
GH2 (1): ACN43G_24680 [XPS28342.1]
GH3 (2): ACN43G_29175 [XPS29138.1]; ACN43G_08395 [XPS31190.1]
GH5 (2): ACN43G_10390 [XPS32731.1]; ACN43G_04330 [XPS30474.1]
GH6 (1): ACN43G_07290 [XPS31001.1]
GH13 (4): ACN43G_10995 (TreS) [XPS31665.1]; ACN43G_18990 [XPS27310.1]; ACN43G_20365 [XPS27556.1]; ACN43G_26590 (TreY) [XPS28675.1]
GH15 (2): ACN43G_20240 [XPS27534.1]; ACN43G_20865 [XPS27646.1]
GH16 (2): ACN43G_16910 [XPS26938.1]; ACN43G_06150 [XPS32675.1]
GH19 (1): ACN43G_09630 [XPS31410.1]
GH38 (1): ACN43G_02350 [XPS30122.1]
GH57 (1): ACN43G_29985 [XPS29287.1]
GH63 (1): ACN43G_10065 (GgH) [XPS31492.1]
GH65 (1): ACN43G_01085 [XPS32611.1]
GH76 (1): ACN43G_05625 [XPS30709.1]
GH77 (1): ACN43G_24055 (MalQ) [XPS28228.1]
GH176 (1): ACN43G_22950 [XPS28024.1]
GH178 (1): ACN43G_11100 [XPS31683.1]
GH183 (5): ACN43G_12280 [XPS32752.1]; ACN43G_21840 [XPS27832.1]; ACN43G_31010 [XPS29477.1]; ACN43G_21685 [XPS27802.1]; ACN43G_21645 [XPS27795.1]
GHnc (11): ACN43G_10255 [XPS31526.1]; ACN43G_22160 [XPS27887.1]; ACN43G_16195 [XPS26807.1]; ACN43G_03400 [XPS30309.1]; ACN43G_18180 [XPS27172.1]; ACN43G_10245 [XPS32730.1]; ACN43G_25065 [XPS28413.1]; ACN43G_20555 [XPS27587.1]; ACN43G_03490 [XPS30323.1]; ACN43G_20550 [XPS27586.1]; ACN43G_19860 [XPS27464.1]
GT1 (5): ACN43G_28450 [XPS29003.1]; ACN43G_26220 [XPS28609.1]; ACN43G_26195 [XPS28606.1]; ACN43G_00590 [XPS29799.1]; ACN43G_26230 [XPS28611.1]
GT2 (7): ACN43G_11470 [XPS31752.1]; ACN43G_18640 [XPS27250.1]; ACN43G_32060 [XPS29667.1]; ACN43G_12950 [XPS32758.1]; ACN43G_23230 [XPS28076.1]; ACN43G_11645 [XPS31783.1]; ACN43G_02120 (MftF) [XPS30080.1]
GT4 (10): ACN43G_18110 (GlgA) [XPS27159.1]; ACN43G_08470 [XPS31203.1]; ACN43G_22300 (PimB) [XPS32872.1]; ACN43G_22955 [XPS28025.1]; ACN43G_24535 [XPS28315.1]; ACN43G_29990 [XPS29288.1]; ACN43G_11090 [XPS31681.1]; ACN43G_14210 (MshA) [XPS32257.1]; ACN43G_14655 [XPS32333.1]; ACN43G_27815 [XPS28895.1]
GT9 (1): ACN43G_00180 [XPS33017.1]
GT20 (1): ACN43G_04415 [XPS30490.1]
GT28 (1): ACN43G_22435 (MurG) [XPS27935.1]
GT35 (1): ACN43G_18995 [XPS27311.1]
GT39 (1): ACN43G_15980 [XPS32579.1]
GT51 (3): ACN43G_12710 (Pona2) [XPS31977.1]; ACN43G_10140 [XPS32729.1]; ACN43G_21585 (Pona2) [XPS27783.1]
GT53 (3): ACN43G_11565 [XPS31770.1]; ACN43G_11560 [XPS31769.1]; ACN43G_11555 [XPS31768.1]
GT81 (1): ACN43G_18090 [XPS27155.1]
GT83 (1): ACN43G_23395 [XPS28105.1]
GT85 (1): ACN43G_11570 [XPS31771.1]
GT87 (3): ACN43G_17810 [XPS32813.1]; ACN43G_11215 [XPS32741.1]; ACN43G_22335 [XPS27918.1]
GT89 (1): ACN43G_11485 (ZomB) [XPS31755.1]
GT119 (2): ACN43G_22430 (FtsW) [XPS27934.1]; ACN43G_09805 [XPS31443.1]
CE1 (7): ACN43G_11490 [XPS31756.1]; ACN43G_11495 [XPS32744.1]; ACN43G_31125 [XPS29497.1]; ACN43G_14615 [XPS32328.1]; ACN43G_24430 [XPS28296.1]; ACN43G_07745 [XPS32701.1]; ACN43G_10655 [XPS31602.1]
CE4 (3): ACN43G_18405 [XPS27212.1]; ACN43G_25410 [XPS28469.1]; ACN43G_17320 [XPS27017.1]
CE5 (11): ACN43G_04335 [XPS30475.1]; ACN43G_11720 [XPS31797.1]; ACN43G_01575 [XPS29978.1]; ACN43G_21245 [XPS27720.1]; ACN43G_02640 (fragment) [XPS32629.1]; ACN43G_16865 [XPS26930.1]; ACN43G_14915 [XPS32381.1]; ACN43G_01585 [XPS32619.1]; ACN43G_10455 [XPS31564.1]; ACN43G_01580 [XPS29979.1]; ACN43G_31035 [XPS29481.1]
CE9 (1): ACN43G_30935 (NagA) [XPS29462.1]
CE14 (2): ACN43G_17230 (McA) [XPS27000.1]; ACN43G_17900 (MshB) [XPS27123.1]
CBM2 (1): ACN43G_25125 [XPS28424.1]
CBM48+GH13 (4): ACN43G_26595 (TreZ) [XPS28676.1]; ACN43G_18985 (GlgB) [XPS27309.1]; ACN43G_26585 (GlgX) [XPS28674.1]; ACN43G_11035 (GlgX) [XPS32739.1]
CBM50 (2): ACN43G_24095 [XPS28235.1]; ACN43G_06080 [XPS30796.1]
CBM50+CBM50+CBM50 (1): ACN43G_25060 [XPS28412.1]